UMP biosynthesis via salvage pathway in Flavobacterium chilense

Class: Pyrimidine metabolism. Proteins placed by automatic annotation (unreviewed entries).

Sub-pathway: UMP from uridine
Step 1 of 1: uridine/cytidine kinase (EC 2.7.1.48). Genes: SAMN05444484_107279 (A0A1M7KBQ7)
  cytidine + ATP = CMP + ADP + H(+) [RHEA:24674]
  uridine + ATP = UMP + ADP + H(+) [RHEA:16825]
